Organism: Rhodocytophaga rosea. Proteins placed by automatic annotation (unreviewed entries).

Sub-pathway: acetoacetate and fumarate from L-phenylalanine
Step 1 of 6: phenylalanine 4-monooxygenase (EC 1.14.16.1). Genes: phhA (GXP67_22380, A0A6C0GNL6)
  (6R)-L-erythro-5,6,7,8-tetrahydrobiopterin + L-phenylalanine + O2 = (4aS,6R)-4a-hydroxy-L-erythro-5,6,7,8-tetrahydrobiopterin + L-tyrosine [RHEA:20273]

Not placed at a step:
Other members. Genes: fahA (GXP67_10950, A0A6C0GGG3)

Pathway: L-phenylalanine degradation (amino-acid degradation) in Rhodocytophaga rosea.
